Phospholipid metabolism in Methylovulum psychrotolerans

Class: Lipid metabolism. Proteins placed by automatic annotation (unreviewed entries).

Member: acyl phosphate:glycerol-3-phosphate acyltransferase (EC 2.3.1.275). Genes: plsY (AADEFJLK_02066, A0A1Z4BXY0)
  an acyl phosphate + sn-glycerol 3-phosphate = a 1-acyl-sn-glycero-3-phosphate + phosphate [RHEA:34075]
Member: phosphate acyltransferase (EC 2.3.1.274). Genes: plsX (AADEFJLK_02131, A0A2S5CM73)
  a fatty acyl-[ACP] + phosphate = an acyl phosphate + holo-[ACP] [RHEA:42292]
